MapMan bin: Protein homeostasis > autophagy > nucleation complexes > complex-I component ATG14
Species: Panicum hallii
Database: MapMan bin assignment (PLAZA 5.0)
Identifier: 19.3.2.5
Parent bin: Protein homeostasis > autophagy > nucleation complexes

Genes assigned to this bin (1):
- Pahal.2G454100
